# Homologous recombination - Arachidicoccus ginsenosidivorans
KEGG pathway agi03440
Organism: Arachidicoccus ginsenosidivorans (Prokaryotes > Bacteria > Bacteroidota > Arachidicoccus)
Projected from a reference pathway through KEGG orthologs, so not all of it need apply to this organism.
Class: Genetic Information Processing > Replication and repair

Homologous recombination (HR) is essential for the accurate repair of DNA double-strand breaks (DSBs), potentially lethal lesions. HR takes place in the late S-G2 phase of the cell cycle and involves the generation of a single-stranded region of DNA, followed by strand invasion, formation of a Holliday junction, DNA synthesis using the intact strand as a template, branch migration and resolution. It is investigated that RecA/Rad51 family proteins play a central role. The breast cancer susceptibility protein Brca2 and the RecQ helicase BLM (Bloom syndrome mutated) are tumor suppressors that maintain genome integrity, at least in part, through HR.

## Genes
* ssb (FSB73_14950): single-stranded DNA-binding protein [K03111]
* recO (FSB73_15040): DNA repair protein RecO [K03584]
* recR (FSB73_18585): recombination protein RecR [K06187]
* recA (FSB73_18720): recombinase RecA [K03553]
* polA (FSB73_16620): DNA polymerase I [K02335; EC 2.7.7.7]
* ruvA (FSB73_12345): Holliday junction branch migration protein RuvA [K03550]
* ruvB (FSB73_17005): Holliday junction branch migration DNA helicase RuvB [K03551; EC 5.6.2.4]
* ruvC (FSB73_09195): crossover junction endodeoxyribonuclease RuvC [K01159; EC 3.1.21.10]
* recG (FSB73_01220): ATP-dependent DNA helicase RecG [K03655; EC 5.6.2.4]
* FSB73_08835: ArsR family transcriptional regulator [K03655; EC 5.6.2.4]
* FSB73_01845: AAA family ATPase [K03582; EC 3.1.11.5]
* recC (FSB73_01850): exodeoxyribonuclease V subunit gamma [K03583; EC 3.1.11.5]
* recD (FSB73_01855): exodeoxyribonuclease V subunit alpha [K03581; EC 3.1.11.5]
* dnaN (FSB73_08620): DNA polymerase III subunit beta [K02338; EC 2.7.7.7]
* holA (FSB73_05055): DNA polymerase III subunit delta [K02340; EC 2.7.7.7]
* FSB73_19110: DNA polymerase III subunit epsilon [K02342; EC 2.7.7.7]
* FSB73_10165: 3'-5' exonuclease [K02342; EC 2.7.7.7]
* FSB73_15205: 3'-5' exonuclease [K02342; EC 2.7.7.7]
* priA (FSB73_17250): primosomal protein N' [K04066; EC 5.6.2.4]
